Organism: Chlamydomonas reinhardtii
Source: MapMan bin assignment (PLAZA 5.0)

Genes assigned to this bin (1):
- CHLRE_06g283150v5 (uncharacterized protein)

MapMan bin: Protein translocation > peroxisome > importomer translocation system > receptor monoubiquitination system > membrane anchor component Pex22
Identifier: 23.4.1.3.3
Parent bin: Protein translocation > peroxisome > importomer translocation system > receptor monoubiquitination system
